A KEGG organism pathway
Organism: Chitinophaga sp. MD30 (Prokaryotes > Bacteria > Bacteroidota > Chitinophaga)
The steps and any description are KEGG's general ones. This genome's genes are matched to them by orthology.

Reaction sequence 1:
1. Chorismate => Anthranilate. Chorismate + Ammonia <=> Anthranilate + Pyruvate + H2O (R00985, EC 4.1.3.27). Catalysed by anthranilate synthase component I: CK934_10870; anthranilate synthase component II: CK934_10875. Alternatively: Chorismate + L-Glutamine <=> Anthranilate + Pyruvate + L-Glutamate (R00986, EC 4.1.3.27). Catalysed by anthranilate synthase component I: CK934_10870; anthranilate synthase component II: CK934_10875.
2. Anthranilate <=> N-(5-Phospho-D-ribosyl)anthranilate. N-(5-Phospho-D-ribosyl)anthranilate + Diphosphate <=> Anthranilate + 5-Phospho-alpha-D-ribose 1-diphosphate (R01073, EC 2.4.2.18). Catalysed by anthranilate phosphoribosyltransferase: trpD (CK934_10880).
3. N-(5-Phospho-D-ribosyl)anthranilate <=> 1-(2-Carboxyphenylamino)-1-deoxy-D-ribulose 5-phosphate (R03509, EC 5.3.1.24). Catalysed by phosphoribosylanthranilate isomerase: CK934_10890.
4. 1-(2-Carboxyphenylamino)-1-deoxy-D-ribulose 5-phosphate <=> Indoleglycerol phosphate. 1-(2-Carboxyphenylamino)-1-deoxy-D-ribulose 5-phosphate <=> Indoleglycerol phosphate + CO2 + H2O (R03508, EC 4.1.1.48). Catalysed by indole-3-glycerol phosphate synthase: CK934_10885.
5. Indoleglycerol phosphate <=> L-Tryptophan. L-Serine + Indoleglycerol phosphate <=> L-Tryptophan + D-Glyceraldehyde 3-phosphate + H2O (R02722, EC 4.2.1.20). Catalysed by tryptophan synthase alpha chain: CK934_10900; tryptophan synthase beta chain: trpB (CK934_10895).

Reaction sequence 2 (genes listed for only part of it):
1. Phosphoenolpyruvate + D-Erythrose 4-phosphate => 2-Dehydro-3-deoxy-D-arabino-heptonate 7-phosphate. Reaction R01826. No gene is listed for this step.
2. 2-Dehydro-3-deoxy-D-arabino-heptonate 7-phosphate => 3-Dehydroquinate. 2-Dehydro-3-deoxy-D-arabino-heptonate 7-phosphate <=> 3-Dehydroquinate + Orthophosphate (R03083, EC 4.2.3.4). Catalysed by 3-dehydroquinate synthase: aroB (CK934_01650), aroB (CK934_11520).
3. 3-Dehydroquinate <=> 3-Dehydroshikimate. 3-Dehydroquinate <=> 3-Dehydroshikimate + H2O (R03084, EC 4.2.1.10). Catalysed by 3-dehydroquinate dehydratase II: aroQ (CK934_12975).
4. 3-Dehydroshikimate <=> Shikimate. Reaction R02413. No gene is listed for this step.
5. Shikimate => Shikimate 3-phosphate. ATP + Shikimate <=> ADP + Shikimate 3-phosphate (R02412, EC 2.7.1.71). Catalysed by shikimate kinase: CK934_25275.
6. Shikimate 3-phosphate <=> 5-O-(1-Carboxyvinyl)-3-phosphoshikimate. Phosphoenolpyruvate + Shikimate 3-phosphate <=> Orthophosphate + 5-O-(1-Carboxyvinyl)-3-phosphoshikimate (R03460, EC 2.5.1.19). Catalysed by 3-phosphoshikimate 1-carboxyvinyltransferase: aroA (CK934_11525).
7. 5-O-(1-Carboxyvinyl)-3-phosphoshikimate => Chorismate. 5-O-(1-Carboxyvinyl)-3-phosphoshikimate <=> Chorismate + Orthophosphate (R01714, EC 4.2.3.5). Catalysed by chorismate synthase: CK934_11530.

Reaction sequence 3:
1. Chorismate <=> Prephenate (R01715, EC 5.4.99.5). Catalysed by chorismate mutase: CK934_11515.
2. Prephenate => Phenylpyruvate. Prephenate <=> Phenylpyruvate + H2O + CO2 (R01373, EC 4.2.1.51). Catalysed by prephenate dehydratase: CK934_11500.
3. Phenylpyruvate <=> L-Phenylalanine. L-Phenylalanine + 2-Oxoglutarate <=> Phenylpyruvate + L-Glutamate (R00694, EC 2.6.1.1, 2.6.1.9). Catalysed by aspartate aminotransferase: CK934_04250, CK934_10300, CK934_25205; histidinol-phosphate aminotransferase: hisC (CK934_10860).

Reaction sequence 4:
1. Chorismate <=> Prephenate. Reaction R01715 (CK934_11515), as in step 1 of reaction sequence 3.
2. Prephenate <=> 3-(4-Hydroxyphenyl)pyruvate. Prephenate + NAD+ <=> 3-(4-Hydroxyphenyl)pyruvate + CO2 + NADH + H+ (R01728, EC 1.3.1.12). Catalysed by prephenate dehydrogenase: CK934_11510.
3. 3-(4-Hydroxyphenyl)pyruvate <=> L-Tyrosine. L-Tyrosine + 2-Oxoglutarate <=> 3-(4-Hydroxyphenyl)pyruvate + L-Glutamate (R00734, EC 2.6.1.1, 2.6.1.9). Catalysed by aspartate aminotransferase: CK934_04250, CK934_10300, CK934_25205; histidinol-phosphate aminotransferase: hisC.

Further reactions:
L-Arogenate => L-Phenylalanine. L-Arogenate <=> L-Phenylalanine + H2O + CO2 (R00691, EC 4.2.1.51). Catalysed by prephenate dehydratase: CK934_11500.
Indoleglycerol phosphate <=> Indole. Indoleglycerol phosphate <=> Indole + D-Glyceraldehyde 3-phosphate (R02340, EC 4.2.1.20). Catalysed by tryptophan synthase alpha chain: CK934_10900; tryptophan synthase beta chain: trpB.
Indole => L-Tryptophan. L-Serine + Indole <=> L-Tryptophan + H2O (R00674, EC 4.2.1.20). Catalysed by tryptophan synthase alpha chain: CK934_10900; tryptophan synthase beta chain: trpB.

Compounds on the reference map, across all species:
Phosphoenolpyruvate; L-Tryptophan; L-Phenylalanine; L-Tyrosine; Anthranilate; 5-Phospho-alpha-D-ribose 1-diphosphate; Phenylpyruvate; 3,4-Dihydroxybenzoate; Chorismate; Prephenate; D-Erythrose 4-phosphate; Quinate; D-Fructose 1,6-bisphosphate; L-Aspartate 4-semialdehyde; Indole; Shikimate; 3-Hydroxybenzoate; L-Arogenate; 3-Dehydroquinate; D-Fructose 1-phosphate; 3-(4-Hydroxyphenyl)pyruvate; 5-O-(1-Carboxyvinyl)-3-phosphoshikimate; 1-(2-Carboxyphenylamino)-1-deoxy-D-ribulose 5-phosphate; 3-Dehydroshikimate; Shikimate 3-phosphate; Indoleglycerol phosphate; N-(5-Phospho-D-ribosyl)anthranilate; 2-Dehydro-3-deoxy-D-arabino-heptonate 7-phosphate; 6-Deoxy-5-ketofructose 1-phosphate; 2-Amino-3,7-dideoxy-D-threo-hept-6-ulosonic acid; L-Homophenylalanine; 2-Oxo-4-phenylbutyric acid; 2-Benzylmalic acid; 3-Benzylmalic acid; (4R,5R)-4,5-Dihydroxycyclohexa-1(6),2-diene-1-carboxylate

This pathway is Phenylalanine, tyrosine and tryptophan biosynthesis - Chitinophaga sp. MD30.
KEGG pathway chim00400
Class: Metabolism > Amino acid metabolism

Modules complete in this genome:
Tryptophan biosynthesis, chorismate => tryptophan (M00023)

Related pathways:
Glycolysis / Gluconeogenesis; Pentose phosphate pathway; Ubiquinone and other terpenoid-quinone biosynthesis; Tyrosine metabolism; Phenylalanine metabolism; Benzoate degradation; Tryptophan metabolism; Carbon fixation by Calvin cycle; Folate biosynthesis
